Pseudomonas syringae CEB0083

Carbohydrate-active enzymes of this genome, by CAZy family (locus or protein name [GenBank protein]).
Taxonomy ID: 317
Lineage: cellular organisms; Bacteria; Pseudomonadati; Pseudomonadota; Gammaproteobacteria; Pseudomonadales; Pseudomonadaceae; Pseudomonas; group; Pseudomonas syringae group genomosp. 1; Pseudomonas syringae
Glycoside Hydrolases (GH) in 38 proteins; GlycosylTransferases (GT) in 38 proteins; Polysaccharide Lyases (PL) in 6 proteins; Carbohydrate Esterases (CE) in 2 proteins; Carbohydrate-Binding Modules (CBM) in 8 proteins

GH3
  ACTACG_15110 (BglX) [XYR03074.1]
  ACTACG_05020 (NagZ) [XYR05806.1]
  ACTACG_06315 [XYR06043.1]
  ACTACG_04180 [XYR07223.1]
  ACTACG_05695 [XYR05932.1]
GH5
  ACTACG_24520 (fragment) [XYR07392.1]
GH8
  ACTACG_00165 (BcsZ) [XYR04906.1]
GH13
  ACTACG_07715 (TreS) [XYR06302.1]
  ACTACG_08700 [XYR06486.1]
  ACTACG_10340 [XYR06796.1]
  ACTACG_08695 (TreS) [XYR06485.1]
  ACTACG_06525 [XYR06082.1]
GH15
  ACTACG_09810 [XYR06694.1]
  ACTACG_06570 [XYR06091.1]
GH19
  ACTACG_07460 [XYR06257.1]
  ACTACG_17660 [XYR03540.1]
GH23
  ACTACG_09100 [XYR07260.1]
  ACTACG_02270 (MltF) [XYR05290.1]
  ACTACG_10960 [XYR06915.1]
  ACTACG_04955 [XYR05793.1]
  ACTACG_01750 [XYR05192.1]
GH23+CBM50+CBM50+CBM50
  ACTACG_04080 [XYR05626.1]
GH32
  ACTACG_24470 [XYR04788.1]
GH33
  ACTACG_12550 [XYR02600.1]
GH39
  ACTACG_04900 [XYR05782.1]
GH68
  ACTACG_10710 [XYR06866.1]
GH73
  ACTACG_12355 (FlgJ) [XYR07180.1]
GH77
  ACTACG_06530 (MalQ) [XYR06083.1]
GH102
  ACTACG_00145 (MltA) [XYR04902.1]
GH103
  ACTACG_23810 (MltB) [XYR04666.1]
  ACTACG_23845 [XYR04673.1]
GH128
  ACTACG_06330 [XYR06046.1]
GH186
  ACTACG_22555 [XYR04435.1]
  ACTACG_20750 [XYR04110.1]
GHnc
  ACTACG_02150 [XYR05266.1]
GT2
  ACTACG_10535 [XYR06831.1]
  ACTACG_01060 (Alg8) [XYR05065.1]
  ACTACG_22995 [XYR04517.1]
  ACTACG_12335 [XYR07176.1]
  ACTACG_00340 [XYR07194.1]
  ACTACG_18450 [XYR03679.1]
  ACTACG_22560 (MdoH) [XYR04436.1]
  ACTACG_00345 [XYR04931.1]
  ACTACG_00155 (BcsA) [XYR04904.1]
  ACTACG_08005 (ArnC) [XYR06356.1]
GT2+GT2
  ACTACG_12340 [XYR07177.1]
GT4
  ACTACG_00800 [XYR05016.1]
  ACTACG_00425 (fragment) [XYR04947.1]
  ACTACG_04890 [XYR05780.1]
  ACTACG_04905 [XYR05783.1]
  ACTACG_00380 [XYR04938.1]
  ACTACG_22960 [XYR04510.1]
  ACTACG_04895 [XYR05781.1]
GT5
  ACTACG_06540 (GlgA) [XYR06085.1]
GT9
  ACTACG_22950 (WaaF) [XYR04508.1]
  ACTACG_22955 (WaaC) [XYR04509.1]
GT19
  ACTACG_02700 (LpxB) [XYR05372.1]
GT28
  ACTACG_15585 (MurG) [XYR03167.1]
GT30
  ACTACG_23055 (WaaA) [XYR04528.1]
GT35
  ACTACG_22540 [XYR04432.1]
GT51
  ACTACG_18780 (MtgA) [XYR03743.1]
  ACTACG_23690 (PbpC) [XYR04644.1]
  ACTACG_18615 [XYR07334.1]
  ACTACG_24925 (MrcB) [XYR04873.1]
GT83
  ACTACG_07990 (ArnT) [XYR06353.1]
GT104
  ACTACG_13175 (EarP) [XYR02711.1]
GT119
  ACTACG_23805 (RodA) [XYR07384.1]
  ACTACG_15590 (FtsW) [XYR03168.1]
GTnc
  ACTACG_23010 [XYR04520.1]
  ACTACG_00885 [XYR05032.1]
  ACTACG_08935 [XYR06530.1]
  ACTACG_06495 [XYR06076.1]
  ACTACG_12480 [XYR02588.1]
PL1
  ACTACG_15070 [XYR03068.1]
  ACTACG_14295 [XYR02922.1]
PL3
  ACTACG_01725 [XYR05189.1]
PL5
  ACTACG_01030 [XYR05059.1]
PL7
  ACTACG_04560 [XYR05717.1]
  ACTACG_22875 [XYR04494.1]
CE4
  ACTACG_04325 (PuuE) [XYR05672.1]
CE11
  ACTACG_15555 (LpxC) [XYR03161.1]
CBM48+GH13
  ACTACG_08690 (GlgB) [XYR06484.1]
  ACTACG_06515 (GlgX) [XYR06080.1]
  ACTACG_06535 (TreZ) [XYR06084.1]
CBM50
  ACTACG_02785 [XYR05388.1]
  ACTACG_23200 [XYR04554.1]
  ACTACG_20370 [XYR04044.1]
  ACTACG_21385 (LysM) [XYR04224.1]